# Lipid metabolism > phytosterol biosynthesis

Organism: Lotus japonicus
Source: MapMan bin assignment (PLAZA 5.0)

Lipid metabolism > phytosterol biosynthesis > plant sterol pathway (15):
Lj2g0001774, Lj1g0013310, Lj3g0004407, Lj3g0003975, Lj6g0026599, Lj3g0001696, Lj1g0025110, Lj2g0005054, Lj6g0026630, Lj6g0003176, Lj3g0026980, Lj5g0000259, Lj3g0023959, Lj6g0014800, Lj3g0022719

Lipid metabolism > phytosterol biosynthesis > phytosterol C4-demethylation complex (6):
- Lj1g0002250
- Lj1g0003564
- Lj1g0005192
- Lj2g0001704
- Lj3g0021053
- Lj4g0016075

Lipid metabolism > phytosterol biosynthesis > phytosterol glycosylation (4):
Lj2g0005253 Lj3g0009715 Lj1g0002188 Lj5g0024627

Lipid metabolism > phytosterol biosynthesis > phytosterol esterification (8):
- Lj1g0003710
- Lj3g0022575
- Lj4g0010169
- Lj4g0015730
- Lj6g0002476
- Lj6g0013717
- Lj6g0016582
- LjContig00272g0025521

Lipid metabolism > phytosterol biosynthesis > phytosterol homeostasis (1):
- Lj6g0021650

Identifier: 5.5
Parent bin: Lipid metabolism
Child terms with annotated genes: Lipid metabolism > phytosterol biosynthesis > plant sterol pathway (15); Lipid metabolism > phytosterol biosynthesis > phytosterol C4-demethylation complex (6); Lipid metabolism > phytosterol biosynthesis > phytosterol glycosylation (4); Lipid metabolism > phytosterol biosynthesis > phytosterol esterification (8); Lipid metabolism > phytosterol biosynthesis > phytosterol homeostasis (1)
